MapMan bin: Vesicle trafficking > exocytic trafficking > exocytosis regulation > regulatory protein (SCAMP)
Species: Glycine max
Database: MapMan bin assignment (PLAZA 5.0)
Identifier: 22.5.2.2
Parent bin: Vesicle trafficking > exocytic trafficking > exocytosis regulation

Genes assigned to this bin (10):
Glyma.13G244600 LOC100777657 LOC100780723 LOC100795535 LOC100796729 LOC100806586 LOC100812020 LOC100814913 LOC100815455 LOC100820206
